Organism: Pisum sativum
Source: MapMan bin assignment (PLAZA 5.0)

Genes assigned to this bin (1):
- Psat4g081600

MapMan bin: RNA processing > organelle machinery > post-transcriptional gene expression regulation > plastidial mRNA processing factor (DG1)
Identifier: 16.11.5.11
Parent bin: RNA processing > organelle machinery > post-transcriptional gene expression regulation
